Organism: Halapricum salinum. Proteins placed by automatic annotation (unreviewed entries).

Sub-pathway: heme O from protoheme
Step 1 of 1: heme o synthase (EC 2.5.1.141). Genes: ctaB (DV733_15330, A0A4D6HJR5)
  heme b + (2E,6E)-farnesyl diphosphate + H2O = Fe(II)-heme o + diphosphate [RHEA:28070]

Pathway: heme O biosynthesis (porphyrin-containing compound metabolism) in Halapricum salinum.
